Organism: Streptomyces triticirhizae. Proteins placed by automatic annotation (unreviewed entries).

Sub-pathway: AMP from IMP
Step 1 of 2: adenylosuccinate synthase (EC 6.3.4.4). Genes: purA (EBN88_29285, A0A3M2KYY7)
  IMP + L-aspartate + GTP = N(6)-(1,2-dicarboxyethyl)-AMP + GDP + phosphate + 2 H(+) [RHEA:15753]
Step 2 of 2: adenylosuccinate lyase (EC 4.3.2.2). Genes: EBN88_19855 (A0A3M2LI41)
  (2S)-2-[5-amino-1-(5-phospho-beta-D-ribosyl)imidazole-4-carboxamido]succinate = 5-amino-1-(5-phospho-beta-D-ribosyl)imidazole-4-carboxamide + fumarate [RHEA:23920]
  N(6)-(1,2-dicarboxyethyl)-AMP = fumarate + AMP [RHEA:16853]

Pathway: AMP biosynthesis via de novo pathway (purine metabolism) in Streptomyces triticirhizae.
